# Cell wall organisation > pectin > modification and degradation > pectate lyase

Organism: Anthoceros agrestis
Source: MapMan bin assignment (PLAZA 5.0)

Genes assigned to this bin (6):
AagrBONN_evm.TU.Sc2ySwM_228.1377, AagrBONN_evm.TU.Sc2ySwM_228.1383, AagrBONN_evm.TU.Sc2ySwM_228.1378, AagrBONN_evm.TU.Sc2ySwM_368.270, AagrBONN_evm.TU.Sc2ySwM_368.1604, AagrBONN_evm.TU.Sc2ySwM_228.1374

Identifier: 21.3.5.2
Parent bin: Cell wall organisation > pectin > modification and degradation
